Prostaglandin biosynthesis in Rosa chinensis

Class: Lipid metabolism. Proteins placed by automatic annotation (unreviewed entries).

Member: prostaglandin-E synthase (EC 5.3.99.3). Genes: RchiOBHm_Chr7g0178351 (A0A2P6P1U3), RchiOBHm_Chr6g0303331 (A0A2P6PZ93)
  prostaglandin H2 = prostaglandin E2 [RHEA:12893]
  prostaglandin H2 = (12S)-hydroxy-(5Z,8E,10E)-heptadecatrienoate + malonaldehyde [RHEA:48644]
